Carotenoid biosynthesis - Sinorhizobium numidicum
KEGG pathway enu00906
Organism: Sinorhizobium numidicum (Prokaryotes > Bacteria > Alphaproteobacteria > Sinorhizobium)
Genes are placed on KEGG's reference pathway by orthology. The organism may not use every step.
Class: Metabolism > Metabolism of terpenoids and polyketides

[Reactions]
* Geranylgeranyl diphosphate => Prephytoene diphosphate. 2 Geranylgeranyl diphosphate <=> Diphosphate + Prephytoene diphosphate (R02065, EC 2.5.1.32). Catalysed by 15-cis-phytoene synthase: PYH37_003790.
* Prephytoene diphosphate => 15-cis-Phytoene. Prephytoene diphosphate <=> Diphosphate + 15-cis-Phytoene (R04218, EC 2.5.1.32). Catalysed by 15-cis-phytoene synthase: PYH37_003790.
* Prephytoene diphosphate => 15-cis-Phytoene. Prephytoene diphosphate <=> all-trans-Phytoene + Diphosphate (R07270, EC 2.5.1.32). Catalysed by 15-cis-phytoene synthase: PYH37_003790.
